Organism: Streptomyces xanthii. Proteins placed by automatic annotation (unreviewed entries).

Sub-pathway: 1-deoxy-D-xylulose 5-phosphate from D-glyceraldehyde 3-phosphate and pyruvate
Step 1 of 1: 1-deoxy-D-xylulose-5-phosphate synthase (EC 2.2.1.7). Genes: dxs (IAG42_05295, A0A7H1B2Z0), dxs (IAG42_08085, A0A7H1B4D3)
  D-glyceraldehyde 3-phosphate + pyruvate + H(+) = 1-deoxy-D-xylulose 5-phosphate + CO2 [RHEA:12605]

Pathway: 1-deoxy-D-xylulose 5-phosphate biosynthesis (metabolic intermediate biosynthesis) in Streptomyces xanthii.
